Organism: Paeniglutamicibacter gangotriensis Lz1y. Proteins placed by automatic annotation (unreviewed entries).

Other members. Genes: ADIAG_01396 (M7MSM2)

Pathway: protein glycosylation (protein modification) in Paeniglutamicibacter gangotriensis Lz1y.
